DNA replication in Pedobacter lusitanus

Class: Genetic information processing. Proteins placed by automatic annotation (unreviewed entries).

Member: ribonucleoside-diphosphate reductase (EC 1.17.4.1). Genes: TH53_22555 (A0A0D0FRL4), TH53_22560 (A0A0D0GG44), TH53_10295 (A0A0D0GJ02), TH53_10290 (A0A0D0GRX1)
  a 2'-deoxyribonucleoside 5'-diphosphate + [thioredoxin]-disulfide + H2O = a ribonucleoside 5'-diphosphate + [thioredoxin]-dithiol [RHEA:23252]
